Peptidoglycan recycling in Hyphomicrobium sulfonivorans

Class: Cell wall biogenesis. Proteins placed by automatic annotation (unreviewed entries).

Member: anhydro-N-acetylmuramic acid kinase (EC 2.7.1.170). Genes: anmK (APY04_0935, A0A109BKH6)
  1,6-anhydro-N-acetyl-beta-muramate + ATP + H2O = N-acetyl-D-muramate 6-phosphate + ADP + H(+) [RHEA:24952]
